Clusters of the STRING functional association network
Organism: Actinomyces gaoshouyii
Each line gives the genes, then the name.

B6G06_01090 (Polysaccharide biosynthesis protein); B6G06_02470 (Glycosyl transferase family 2); B6G06_02475 (Glycos_transf_1 domain-containing protein); B6G06_02480 (Uncharacterized protein); B6G06_02485 (Uncharacterized protein); B6G06_02490 (Uncharacterized protein); B6G06_02495 (Uncharacterized protein); B6G06_02500 (Uncharacterized protein); B6G06_02505 (UDP-phosphate galactose phosphotransferase); B6G06_02510 (UDP-glucose 6-dehydrogenase); B6G06_02640 (UDP-N-acetyl-D-mannosamine dehydrogenase); B6G06_04780 (UTP--glucose-1-phosphate uridylyltransferase); B6G06_05565 (UDP-N-acetylglucosamine 2-epimerase (Non-hydrolyzing)); B6G06_07605 (Glucose-1-phosphate thymidylyltransferase); B6G06_07660 (dTDP-4-dehydrorhamnose reductase); B6G06_07710 (dTDP-glucose 4,6-dehydratase); B6G06_07720 (Uncharacterized protein); B6G06_07725 (Uncharacterized protein); B6G06_07730 (Nucleotide sugar dehydrogenase); B6G06_07735 (Uncharacterized protein); B6G06_07740 (UDP-N-acetylglucosamine 2-epimerase (Non-hydrolyzing)); B6G06_07745 (Uncharacterized protein); B6G06_07750 (Glycosyl transferase family 1); B6G06_07755 (Glycos_transf_1 domain-containing protein); B6G06_07760 (Polysaccharide biosynthesis protein); B6G06_07775 (Glycosyltransferase WbuB); B6G06_07780 (Dehydrogenase); B6G06_07785 (Aminotransferase DegT); B6G06_07790 (N-acetyltransferase); B6G06_07795 (Glycosyl transferase); B6G06_07800 (Uncharacterized protein); B6G06_07820 (UDP-glucose 4-epimerase GalE) -> Mixed, incl. O-Antigen nucleotide sugar biosynthesis, and Liposaccharide metabolic process
B6G06_01090 (Polysaccharide biosynthesis protein); B6G06_02470 (Glycosyl transferase family 2); B6G06_02475 (Glycos_transf_1 domain-containing protein); B6G06_02480 (Uncharacterized protein); B6G06_02485 (Uncharacterized protein); B6G06_02490 (Uncharacterized protein); B6G06_02495 (Uncharacterized protein); B6G06_02500 (Uncharacterized protein); B6G06_02505 (UDP-phosphate galactose phosphotransferase); B6G06_02510 (UDP-glucose 6-dehydrogenase); B6G06_04780 (UTP--glucose-1-phosphate uridylyltransferase); B6G06_07605 (Glucose-1-phosphate thymidylyltransferase); B6G06_07660 (dTDP-4-dehydrorhamnose reductase); B6G06_07710 (dTDP-glucose 4,6-dehydratase); B6G06_07750 (Glycosyl transferase family 1); B6G06_07755 (Glycos_transf_1 domain-containing protein); B6G06_07760 (Polysaccharide biosynthesis protein); B6G06_07820 (UDP-glucose 4-epimerase GalE) -> Mixed, incl. O-Antigen nucleotide sugar biosynthesis, and Polysaccharide biosynthesis protein
B6G06_01090 (Polysaccharide biosynthesis protein); B6G06_02510 (UDP-glucose 6-dehydrogenase); B6G06_04780 (UTP--glucose-1-phosphate uridylyltransferase); B6G06_07605 (Glucose-1-phosphate thymidylyltransferase); B6G06_07660 (dTDP-4-dehydrorhamnose reductase); B6G06_07710 (dTDP-glucose 4,6-dehydratase); B6G06_07820 (UDP-glucose 4-epimerase GalE) -> Polyketide sugar unit biosynthesis, and Pentose and glucuronate interconversions
secE (Protein translocase subunit SecE); B6G06_04695 (Protein-export membrane protein SecG); ffh (Signal recognition particle protein); ftsY (Signal recognition particle receptor FtsY); secY (Protein translocase subunit SecY); secA (Protein translocase subunit SecA) -> Protein targeting
B6G06_02470 (Glycosyl transferase family 2); B6G06_02475 (Glycos_transf_1 domain-containing protein); B6G06_02480 (Uncharacterized protein); B6G06_02485 (Uncharacterized protein); B6G06_02490 (Uncharacterized protein); B6G06_02495 (Uncharacterized protein) -> Mixed, incl. O-Antigen ligase, and Glycosyl transferase 4-like
B6G06_02640 (UDP-N-acetyl-D-mannosamine dehydrogenase); B6G06_05565 (UDP-N-acetylglucosamine 2-epimerase (Non-hydrolyzing)); B6G06_07720 (Uncharacterized protein); B6G06_07725 (Uncharacterized protein); B6G06_07730 (Nucleotide sugar dehydrogenase); B6G06_07735 (Uncharacterized protein); B6G06_07740 (UDP-N-acetylglucosamine 2-epimerase (Non-hydrolyzing)); B6G06_07745 (Uncharacterized protein); B6G06_07775 (Glycosyltransferase WbuB); B6G06_07780 (Dehydrogenase); B6G06_07785 (Aminotransferase DegT); B6G06_07790 (N-acetyltransferase); B6G06_07795 (Glycosyl transferase); B6G06_07800 (Uncharacterized protein) -> O-Antigen nucleotide sugar biosynthesis, and Regulation of growth rate
B6G06_02640 (UDP-N-acetyl-D-mannosamine dehydrogenase); B6G06_05565 (UDP-N-acetylglucosamine 2-epimerase (Non-hydrolyzing)); B6G06_07730 (Nucleotide sugar dehydrogenase); B6G06_07740 (UDP-N-acetylglucosamine 2-epimerase (Non-hydrolyzing)); B6G06_07775 (Glycosyltransferase WbuB); B6G06_07780 (Dehydrogenase); B6G06_07785 (Aminotransferase DegT); B6G06_07790 (N-acetyltransferase) -> O-Antigen nucleotide sugar biosynthesis, and Glycosyl transferase 4-like domain
B6G06_07720 (Uncharacterized protein); B6G06_07725 (Uncharacterized protein); B6G06_07735 (Uncharacterized protein); B6G06_07745 (Uncharacterized protein); B6G06_07795 (Glycosyl transferase); B6G06_07800 (Uncharacterized protein) -> Regulation of growth rate, and Uncharacterized conserved protein (DUF2304)
B6G06_02630 (Uncharacterized protein); B6G06_02635 (Transcriptional regulator); B6G06_02645 (Glycerol-3-phosphate cytidylyltransferase); B6G06_02650 (Glyco_trans_2-like domain-containing protein); B6G06_02655 (Uncharacterized protein); B6G06_02660 (Uncharacterized protein); B6G06_02665 (Glycosyltransferase); B6G06_02670 (Uncharacterized protein); B6G06_02675 (Polysaccharide ABC transporter ATP-binding protein); B6G06_02680 (ABC transporter); B6G06_02685 (Glycosyl transferase family 1); B6G06_02690 (Glycosyltransferase WbuB); B6G06_02695 (Glycosyl transferase family 4); B6G06_02700 (Capsular biosynthesis protein); B6G06_06730 (Undecaprenyl-phosphate alpha-N-acetylglucosaminyl 1-phosphate transfer) -> Mixed, incl. Phosphotransferase activity, for other substituted phosphate groups, and Glycosyl transferase 4-like domain
B6G06_02670 (Uncharacterized protein); B6G06_02675 (Polysaccharide ABC transporter ATP-binding protein); B6G06_02680 (ABC transporter); B6G06_02685 (Glycosyl transferase family 1); B6G06_02690 (Glycosyltransferase WbuB) -> Glycosyl transferase 4-like domain, and ABC-2 type transporter
B6G06_02630 (Uncharacterized protein); B6G06_02645 (Glycerol-3-phosphate cytidylyltransferase); B6G06_02650 (Glyco_trans_2-like domain-containing protein); B6G06_02655 (Uncharacterized protein); B6G06_02660 (Uncharacterized protein); B6G06_02665 (Glycosyltransferase) -> Mixed, incl. CDP-Glycerol:Poly(glycerophosphate) glycerophosphotransferase , and Glycosyl transferases group 1
B6G06_01350 (Uncharacterized protein); B6G06_01365 (Mannosyl-glycoprotein endo-beta-N-acetylglucosamidase); B6G06_01375 (Lactamase_B domain-containing protein); B6G06_07610 (MarR family transcriptional regulator); B6G06_07615 (EamA family transporter); B6G06_07620 (LicD family protein); B6G06_07625 (Polysaccharide biosynthesis protein); B6G06_07630 (Glycosyltransferase); B6G06_07635 (LicD family protein); B6G06_07640 (Group 1 glycosyl transferase) -> Mixed, incl. LicD family, and MarR family
B6G06_01365 (Mannosyl-glycoprotein endo-beta-N-acetylglucosamidase); B6G06_01375 (Lactamase_B domain-containing protein); B6G06_07610 (MarR family transcriptional regulator); B6G06_07615 (EamA family transporter); B6G06_07620 (LicD family protein) -> Mixed, incl. MarR family, and LicD family
B6G06_02365 (Cupin); B6G06_02370 (SAM-dependent methyltransferase); B6G06_03215 (Big_8 domain-containing protein); B6G06_05560 (Tat pathway signal protein); B6G06_05570 (Uncharacterized protein); B6G06_05575 (Multidrug transporter); B6G06_05580 (Uncharacterized protein); B6G06_06540 (Uncharacterized protein); B6G06_07240 (SpaA domain-containing protein); B6G06_07245 (Uncharacterized protein); B6G06_07250 (Uncharacterized protein); B6G06_07255 (Fimbrial protein); B6G06_07260 (Fimbrial protein); B6G06_07645 (Uncharacterized protein); B6G06_07650 (Glycosyl transferase family 2); B6G06_07655 (Uncharacterized protein); B6G06_07665 (Rhamnosyltransferase); B6G06_07670 (Antitoxin); B6G06_07675 (Toxin RelK); B6G06_07680 (Glycosyl transferase family 2); B6G06_07685 (Glycosyltransferase); B6G06_07690 (Methyltransferase); B6G06_07695 (ABC transporter ATP-binding protein); B6G06_07700 (Transport permease protein); B6G06_07705 (Uncharacterized protein); B6G06_07805 (dTDP-Rha--alpha-D-GlcNAc-pyrophosphate polyprenol alpha-3-L-rhamnosylt); B6G06_08705 (Transcriptional regulator); B6G06_08835 (Uncharacterized protein); B6G06_08840 (GRAM_POS_ANCHORING domain-containing protein); B6G06_09075 (Uncharacterized protein); B6G06_09695 (Toxin HipA); B6G06_09700 (DUF262 domain-containing protein); B6G06_09705 (SCP domain-containing protein) -> Mixed, incl. Collagen binding, and Glycosyl transferase family 2
B6G06_02365 (Cupin); B6G06_02370 (SAM-dependent methyltransferase); B6G06_03215 (Big_8 domain-containing protein); B6G06_05560 (Tat pathway signal protein); B6G06_05570 (Uncharacterized protein); B6G06_05575 (Multidrug transporter); B6G06_05580 (Uncharacterized protein); B6G06_06540 (Uncharacterized protein); B6G06_07240 (SpaA domain-containing protein); B6G06_07245 (Uncharacterized protein); B6G06_07250 (Uncharacterized protein); B6G06_07255 (Fimbrial protein); B6G06_07260 (Fimbrial protein); B6G06_08705 (Transcriptional regulator); B6G06_08835 (Uncharacterized protein); B6G06_08840 (GRAM_POS_ANCHORING domain-containing protein); B6G06_09075 (Uncharacterized protein); B6G06_09695 (Toxin HipA); B6G06_09700 (DUF262 domain-containing protein); B6G06_09705 (SCP domain-containing protein) -> Mixed, incl. Collagen binding, and Sortase domain
B6G06_03215 (Big_8 domain-containing protein); B6G06_06540 (Uncharacterized protein); B6G06_07240 (SpaA domain-containing protein); B6G06_07245 (Uncharacterized protein); B6G06_07255 (Fimbrial protein); B6G06_07260 (Fimbrial protein); B6G06_08705 (Transcriptional regulator); B6G06_08835 (Uncharacterized protein); B6G06_08840 (GRAM_POS_ANCHORING domain-containing protein); B6G06_09075 (Uncharacterized protein) -> Collagen binding, and Sortase domain
B6G06_03215 (Big_8 domain-containing protein); B6G06_06540 (Uncharacterized protein); B6G06_07245 (Uncharacterized protein); B6G06_07255 (Fimbrial protein); B6G06_07260 (Fimbrial protein) -> Collagen binding
B6G06_05560 (Tat pathway signal protein); B6G06_05570 (Uncharacterized protein); B6G06_05575 (Multidrug transporter); B6G06_05580 (Uncharacterized protein); B6G06_09695 (Toxin HipA); B6G06_09700 (DUF262 domain-containing protein); B6G06_09705 (SCP domain-containing protein) -> Mixed, incl. Peroxidase activity, and Glycosyl transferase family 2
B6G06_07645 (Uncharacterized protein); B6G06_07650 (Glycosyl transferase family 2); B6G06_07655 (Uncharacterized protein); B6G06_07665 (Rhamnosyltransferase); B6G06_07670 (Antitoxin); B6G06_07675 (Toxin RelK); B6G06_07680 (Glycosyl transferase family 2); B6G06_07685 (Glycosyltransferase); B6G06_07690 (Methyltransferase); B6G06_07695 (ABC transporter ATP-binding protein); B6G06_07700 (Transport permease protein); B6G06_07705 (Uncharacterized protein); B6G06_07805 (dTDP-Rha--alpha-D-GlcNAc-pyrophosphate polyprenol alpha-3-L-rhamnosylt) -> Mixed, incl. Rhamnan synthesis protein F, and Glycosyl transferase family 2
B6G06_07645 (Uncharacterized protein); B6G06_07650 (Glycosyl transferase family 2); B6G06_07655 (Uncharacterized protein); B6G06_07665 (Rhamnosyltransferase); B6G06_07805 (dTDP-Rha--alpha-D-GlcNAc-pyrophosphate polyprenol alpha-3-L-rhamnosylt) -> Extracellular polysaccharide metabolic process, and Uncharacterized conserved protein (DUF2304)
B6G06_07680 (Glycosyl transferase family 2); B6G06_07685 (Glycosyltransferase); B6G06_07690 (Methyltransferase); B6G06_07695 (ABC transporter ATP-binding protein); B6G06_07700 (Transport permease protein) -> Rhamnan synthesis protein F, and ABC-2 type transporter
B6G06_00300 (Uncharacterized protein); B6G06_00305 (AAA family ATPase); B6G06_00310 (Uncharacterized protein); B6G06_00315 (Pullulanase); B6G06_00470 (Beta-galactosidase); B6G06_01830 (Aldose epimerase); B6G06_01835 (Potassium transporter); B6G06_01840 (Potassium transporter Trk); B6G06_01845 (Excisionase); B6G06_01850 (AURKAIP1/COX24 domain-containing protein); B6G06_02155 (Glucohydrolase); B6G06_02200 (4-alpha-glucanotransferase); B6G06_02580 (Glyco_hydro_32N domain-containing protein); B6G06_03075 (Alpha-galactosidase); B6G06_04035 (Malto-oligosyltrehalose trehalohydrolase); B6G06_04040 (Malto-oligosyltrehalose synthase); B6G06_04045 (Glycogen debranching enzyme GlgX); B6G06_04615 (MFS transporter); B6G06_04620 (HTH tetR-type domain-containing protein); B6G06_04625 (Uncharacterized protein); B6G06_04630 (Alpha-glucosidase); B6G06_04740 (6-phospho-beta-glucosidase); B6G06_05050 (Putative tRNA (cytidine(34)-2'-O)-methyltransferase); B6G06_05060 (SAM-dependent methyltransferase); B6G06_05065 (DNA-binding protein); B6G06_05070 (Potassium transporter TrkA); B6G06_05075 (Potassium transporter TrkA); B6G06_05250 (Glycosyl transferase family 1); glgC (Glucose-1-phosphate adenylyltransferase); B6G06_05780 (Beta-glucosidase); B6G06_06260 (Glycogen debranching enzyme GlgX); glgE (Alpha-1,4-glucan:maltose-1-phosphate maltosyltransferase); B6G06_06275 (Maltose alpha-D-glucosyltransferase); B6G06_06280 (1,4-alpha-glucan branching protein); glgB (1,4-alpha-glucan branching enzyme GlgB); B6G06_06290 (Alpha-1,4 glucan phosphorylase); B6G06_06535 (Galactokinase); B6G06_06740 (Sialidase domain-containing protein); B6G06_07885 (MarR family transcriptional regulator); B6G06_07890 (MaoC-like domain-containing protein); B6G06_08385 (Glycosyl transferase family 1); B6G06_08515 (Sialidase domain-containing protein); B6G06_09430 (Alpha-amylase); B6G06_09690 (Alpha-amylase); B6G06_09710 (Alpha-amylase); B6G06_09850 (MATE family efflux transporter) -> Mixed, incl. Starch and sucrose metabolism, and Hydrolase activity, hydrolyzing O-glycosyl compounds
B6G06_00300 (Uncharacterized protein); B6G06_00305 (AAA family ATPase); B6G06_00310 (Uncharacterized protein); B6G06_00315 (Pullulanase); B6G06_00470 (Beta-galactosidase); B6G06_01830 (Aldose epimerase); B6G06_02155 (Glucohydrolase); B6G06_02200 (4-alpha-glucanotransferase); B6G06_02580 (Glyco_hydro_32N domain-containing protein); B6G06_03075 (Alpha-galactosidase); B6G06_04035 (Malto-oligosyltrehalose trehalohydrolase); B6G06_04040 (Malto-oligosyltrehalose synthase); B6G06_04045 (Glycogen debranching enzyme GlgX); B6G06_04615 (MFS transporter); B6G06_04620 (HTH tetR-type domain-containing protein); B6G06_04625 (Uncharacterized protein); B6G06_04630 (Alpha-glucosidase); B6G06_04740 (6-phospho-beta-glucosidase); B6G06_05250 (Glycosyl transferase family 1); glgC (Glucose-1-phosphate adenylyltransferase); B6G06_05780 (Beta-glucosidase); B6G06_06260 (Glycogen debranching enzyme GlgX); glgE (Alpha-1,4-glucan:maltose-1-phosphate maltosyltransferase); B6G06_06275 (Maltose alpha-D-glucosyltransferase); B6G06_06280 (1,4-alpha-glucan branching protein); glgB (1,4-alpha-glucan branching enzyme GlgB); B6G06_06290 (Alpha-1,4 glucan phosphorylase); B6G06_06535 (Galactokinase); B6G06_06740 (Sialidase domain-containing protein); B6G06_07885 (MarR family transcriptional regulator); B6G06_07890 (MaoC-like domain-containing protein); B6G06_08385 (Glycosyl transferase family 1); B6G06_08515 (Sialidase domain-containing protein); B6G06_09430 (Alpha-amylase); B6G06_09690 (Alpha-amylase); B6G06_09710 (Alpha-amylase); B6G06_09850 (MATE family efflux transporter) -> Starch and sucrose metabolism, and Sphingolipid metabolism
B6G06_00470 (Beta-galactosidase); B6G06_01830 (Aldose epimerase); B6G06_02155 (Glucohydrolase); B6G06_02200 (4-alpha-glucanotransferase); B6G06_02580 (Glyco_hydro_32N domain-containing protein); B6G06_03075 (Alpha-galactosidase); B6G06_04035 (Malto-oligosyltrehalose trehalohydrolase); B6G06_04040 (Malto-oligosyltrehalose synthase); B6G06_04045 (Glycogen debranching enzyme GlgX); B6G06_04740 (6-phospho-beta-glucosidase); B6G06_05250 (Glycosyl transferase family 1); glgC (Glucose-1-phosphate adenylyltransferase); B6G06_05780 (Beta-glucosidase); B6G06_06260 (Glycogen debranching enzyme GlgX); glgE (Alpha-1,4-glucan:maltose-1-phosphate maltosyltransferase); B6G06_06275 (Maltose alpha-D-glucosyltransferase); B6G06_06280 (1,4-alpha-glucan branching protein); glgB (1,4-alpha-glucan branching enzyme GlgB); B6G06_06290 (Alpha-1,4 glucan phosphorylase); B6G06_06535 (Galactokinase); B6G06_06740 (Sialidase domain-containing protein); B6G06_08385 (Glycosyl transferase family 1); B6G06_08515 (Sialidase domain-containing protein); B6G06_09430 (Alpha-amylase); B6G06_09690 (Alpha-amylase); B6G06_09710 (Alpha-amylase) -> Starch and sucrose metabolism, and Sphingolipid metabolism
B6G06_02200 (4-alpha-glucanotransferase); B6G06_04035 (Malto-oligosyltrehalose trehalohydrolase); B6G06_04040 (Malto-oligosyltrehalose synthase); B6G06_04045 (Glycogen debranching enzyme GlgX); glgC (Glucose-1-phosphate adenylyltransferase); B6G06_06260 (Glycogen debranching enzyme GlgX); glgE (Alpha-1,4-glucan:maltose-1-phosphate maltosyltransferase); B6G06_06275 (Maltose alpha-D-glucosyltransferase); B6G06_06280 (1,4-alpha-glucan branching protein); glgB (1,4-alpha-glucan branching enzyme GlgB); B6G06_06290 (Alpha-1,4 glucan phosphorylase) -> Glucan metabolic process, and Alpha amylase, catalytic domain
B6G06_02200 (4-alpha-glucanotransferase); B6G06_04045 (Glycogen debranching enzyme GlgX); glgC (Glucose-1-phosphate adenylyltransferase); B6G06_06260 (Glycogen debranching enzyme GlgX); glgB (1,4-alpha-glucan branching enzyme GlgB); B6G06_06290 (Alpha-1,4 glucan phosphorylase) -> Glycogen metabolic process, and Carbohydrate metabolism
B6G06_04035 (Malto-oligosyltrehalose trehalohydrolase); B6G06_04040 (Malto-oligosyltrehalose synthase); glgE (Alpha-1,4-glucan:maltose-1-phosphate maltosyltransferase); B6G06_06275 (Maltose alpha-D-glucosyltransferase); B6G06_06280 (1,4-alpha-glucan branching protein) -> Trehalose metabolic process, and Alpha amylase, catalytic domain
B6G06_00470 (Beta-galactosidase); B6G06_01830 (Aldose epimerase); B6G06_02580 (Glyco_hydro_32N domain-containing protein); B6G06_03075 (Alpha-galactosidase); B6G06_04740 (6-phospho-beta-glucosidase); B6G06_05780 (Beta-glucosidase); B6G06_06535 (Galactokinase); B6G06_06740 (Sialidase domain-containing protein); B6G06_08515 (Sialidase domain-containing protein); B6G06_09690 (Alpha-amylase); B6G06_09710 (Alpha-amylase) -> Sphingolipid metabolism, and Galactose metabolism
B6G06_00470 (Beta-galactosidase); B6G06_01830 (Aldose epimerase); B6G06_03075 (Alpha-galactosidase); B6G06_06535 (Galactokinase); B6G06_06740 (Sialidase domain-containing protein); B6G06_08515 (Sialidase domain-containing protein) -> Sphingolipid metabolism, and Aldose 1-epimerase
B6G06_00055 (Peptidyl-prolyl cis-trans isomerase); B6G06_00565 (ATP-dependent helicase HrpB); rph (Ribonuclease PH); B6G06_03315 (Ribonuclease E/G); B6G06_04025 (Ribonuclease D); pnp (Polyribonucleotide nucleotidyltransferase); B6G06_06435 (DNA helicase); B6G06_08225 (DEAD/DEAH box helicase); B6G06_08345 (DNA-binding protein); B6G06_08665 (ATP-dependent RNA helicase HrpA); B6G06_09080 (Uncharacterized protein) -> Mixed, incl. mRNA metabolic process, and Response to cold
B6G06_02580 (Glyco_hydro_32N domain-containing protein); B6G06_04740 (6-phospho-beta-glucosidase); B6G06_05780 (Beta-glucosidase); B6G06_09690 (Alpha-amylase); B6G06_09710 (Alpha-amylase) -> Starch and sucrose metabolism
rph (Ribonuclease PH); B6G06_04025 (Ribonuclease D); B6G06_08345 (DNA-binding protein); B6G06_08665 (ATP-dependent RNA helicase HrpA); B6G06_09080 (Uncharacterized protein) -> 3-5 exonuclease activity, and Helicase associated domain (HA2)  Add an annotation
B6G06_04615 (MFS transporter); B6G06_04620 (HTH tetR-type domain-containing protein); B6G06_04625 (Uncharacterized protein); B6G06_04630 (Alpha-glucosidase); B6G06_09850 (MATE family efflux transporter) -> Mixed, incl. Xenobiotic transport, and Sugar (and other) transporter
B6G06_05050 (Putative tRNA (cytidine(34)-2'-O)-methyltransferase); B6G06_05060 (SAM-dependent methyltransferase); B6G06_05065 (DNA-binding protein); B6G06_05070 (Potassium transporter TrkA); B6G06_05075 (Potassium transporter TrkA) -> Potassium ion transmembrane transport, and tRNA (Uracil-5-)-methyltransferase
B6G06_00240 (DAGKc domain-containing protein); B6G06_01615 (Uncharacterized protein); B6G06_01630 (MFS transporter); B6G06_01640 (Lactate utilization protein B/C); B6G06_01645 (Iron-sulfur cluster-binding protein); B6G06_01650 (Fe-S oxidoreductase); B6G06_01655 (L-lactate permease); B6G06_01660 (Heavy metal translocating P-type ATPase); B6G06_01665 (Transcriptional regulator); glpK (Glycerol kinase); B6G06_01675 (Aquaporin family protein); B6G06_01680 (Glycerol-3-phosphate dehydrogenase); B6G06_01685 (Transcriptional regulator); B6G06_01700 (Uncharacterized protein); B6G06_01705 (HAD family hydrolase); B6G06_01710 (Xylulose kinase); B6G06_01715 (Sn-glycerol-1-phosphate dehydrogenase); B6G06_01725 (Sugar-binding protein); B6G06_01780 (Sugar-binding protein); B6G06_01785 (Phosphotriesterase); B6G06_01790 (3-keto-L-gulonate-6-phosphate decarboxylase); B6G06_01795 (Xylulose 5-phosphate 3-epimerase); B6G06_01800 (2-keto-3-deoxygluconate kinase); B6G06_01805 (MFS transporter); B6G06_01810 (L-ribulose-5-phosphate 4-epimerase); B6G06_01815 (Xylulose kinase); B6G06_01820 (Dihydroxyacetone kinase subunit DhaK); B6G06_01825 (Dihydroxyacetone kinase subunit L); B6G06_03200 (1-acyl-sn-glycerol-3-phosphate acyltransferase); gpsA (Glycerol-3-phosphate dehydrogenase [NAD(P)+]); B6G06_05185 (1-acyl-sn-glycerol-3-phosphate acyltransferase); B6G06_05880 (Phosphatidate cytidylyltransferase); B6G06_08325 (GntP family transporter); B6G06_08540 (Nitroreductase domain-containing protein); B6G06_09395 (PA-phosphatase); B6G06_09770 (HMA domain-containing protein); B6G06_09775 (ATPase P) -> Mixed, incl. Glycerophospholipid metabolism, and Pentose catabolic process
B6G06_00240 (DAGKc domain-containing protein); glpK (Glycerol kinase); B6G06_01675 (Aquaporin family protein); B6G06_01680 (Glycerol-3-phosphate dehydrogenase); B6G06_01685 (Transcriptional regulator); B6G06_01700 (Uncharacterized protein); B6G06_01705 (HAD family hydrolase); B6G06_01710 (Xylulose kinase); B6G06_01715 (Sn-glycerol-1-phosphate dehydrogenase); B6G06_01725 (Sugar-binding protein); B6G06_01780 (Sugar-binding protein); B6G06_01785 (Phosphotriesterase); B6G06_01790 (3-keto-L-gulonate-6-phosphate decarboxylase); B6G06_01795 (Xylulose 5-phosphate 3-epimerase); B6G06_01800 (2-keto-3-deoxygluconate kinase); B6G06_01805 (MFS transporter); B6G06_01810 (L-ribulose-5-phosphate 4-epimerase); B6G06_01815 (Xylulose kinase); B6G06_01820 (Dihydroxyacetone kinase subunit DhaK); B6G06_01825 (Dihydroxyacetone kinase subunit L); B6G06_03200 (1-acyl-sn-glycerol-3-phosphate acyltransferase); gpsA (Glycerol-3-phosphate dehydrogenase [NAD(P)+]); B6G06_05185 (1-acyl-sn-glycerol-3-phosphate acyltransferase); B6G06_05880 (Phosphatidate cytidylyltransferase); B6G06_08325 (GntP family transporter); B6G06_09395 (PA-phosphatase) -> Mixed, incl. Glycerophospholipid metabolism, and Pentose catabolic process
B6G06_00240 (DAGKc domain-containing protein); glpK (Glycerol kinase); B6G06_01675 (Aquaporin family protein); B6G06_01680 (Glycerol-3-phosphate dehydrogenase); B6G06_01685 (Transcriptional regulator); B6G06_01700 (Uncharacterized protein); B6G06_01705 (HAD family hydrolase); B6G06_01710 (Xylulose kinase); B6G06_01715 (Sn-glycerol-1-phosphate dehydrogenase); B6G06_01725 (Sugar-binding protein); B6G06_01820 (Dihydroxyacetone kinase subunit DhaK); B6G06_01825 (Dihydroxyacetone kinase subunit L); B6G06_03200 (1-acyl-sn-glycerol-3-phosphate acyltransferase); gpsA (Glycerol-3-phosphate dehydrogenase [NAD(P)+]); B6G06_05185 (1-acyl-sn-glycerol-3-phosphate acyltransferase); B6G06_05880 (Phosphatidate cytidylyltransferase); B6G06_09395 (PA-phosphatase) -> Glycerophospholipid metabolism, and Glycerol metabolic process
B6G06_00240 (DAGKc domain-containing protein); glpK (Glycerol kinase); B6G06_01675 (Aquaporin family protein); B6G06_01680 (Glycerol-3-phosphate dehydrogenase); B6G06_01820 (Dihydroxyacetone kinase subunit DhaK); B6G06_01825 (Dihydroxyacetone kinase subunit L); B6G06_03200 (1-acyl-sn-glycerol-3-phosphate acyltransferase); gpsA (Glycerol-3-phosphate dehydrogenase [NAD(P)+]); B6G06_05185 (1-acyl-sn-glycerol-3-phosphate acyltransferase); B6G06_05880 (Phosphatidate cytidylyltransferase); B6G06_09395 (PA-phosphatase) -> Glycerolipid metabolism, and glycerol-3-phosphate dehydrogenase complex
